Target: Ash2l
Organism: Mus musculus (translated from human by orthology)
Evidence: text mining, prediction, high-throughput screens or automatic expansion of pathway diagrams; not curated as such by hand
Identifier: Q91X20
Protein name: Set1/Ash2 histone methyltransferase complex subunit ASH2

Text-mined or predicted regulation:
Transcription factors without a cited paper, each regulates transcription of Ash2l: Brf2, Foxj2, Irf2, Zeb2 [ReMap, DoRothEA confidence D]; Cebpa, Egr1, Ets1, Fos, Spi1, Stat1 [PAZAR, DoRothEA confidence D]; Cebpb, Ep300, Foxa2, Hdac2, Hnf4g, Hsf1, Jund, Rad21, Rxra, Sp1, Tbp, Tcf4 [ENCODE-distal]; Ctcf [ARACNe-GTEx, ENCODE-distal, PAZAR, DoRothEA confidence D]; E2f4 [ENCODE-proximal, PAZAR, DoRothEA confidence D]; Foxa1, Hnf4a [ENCODE-distal, PAZAR, DoRothEA confidence D]; Myc [RegNetwork, TRED, DoRothEA confidence D]; Zfx [HOCOMOCO, ReMap, DoRothEA confidence C]